A KEGG organism pathway
Organism: Arcobacter cloacae (Prokaryotes > Bacteria > Campylobacterota > Arcobacter)
The steps and any description are KEGG's general ones. This genome's genes are matched to them by orthology.

## Reaction sequence 1
(1) Chorismate => 3-[(1-Carboxyvinyl)oxy]benzoate. Chorismate <=> 3-[(1-Carboxyvinyl)oxy]benzoate + H2O (R10666, EC 4.2.1.151). Catalysed by chorismate dehydratase: mqnA2 (ACLO_2304).
(2) 3-[(1-Carboxyvinyl)oxy]benzoate => 6-Amino-6-deoxyfutalosine. S-Adenosyl-L-methionine + 3-[(1-Carboxyvinyl)oxy]benzoate + H2O <=> 6-Amino-6-deoxyfutalosine + L-Methionine + HCO3- (R10667, EC 2.5.1.120). Catalysed by aminodeoxyfutalosine synthase: ACLO_0374.
(3) 6-Amino-6-deoxyfutalosine => Dehypoxanthine futalosine. 6-Amino-6-deoxyfutalosine + H2O <=> Dehypoxanthine futalosine + Adenine (R10668, EC 3.2.2.30). Catalysed by adenosylhomocysteine/aminodeoxyfutalosine nucleosidase: pfs (ACLO_1807).
(4) Dehypoxanthine futalosine => Cyclic dehypoxanthine futalosine. Dehypoxanthine futalosine + S-Adenosyl-L-methionine <=> Cyclic dehypoxanthine futalosine + 5'-Deoxyadenosine + L-Methionine (R08588, EC 1.21.98.1). Catalysed by cyclic dehypoxanthinyl futalosine synthase: mqnC (ACLO_1355).
(5) Cyclic dehypoxanthine futalosine => 1,4-Dihydroxy-6-naphthoate. Cyclic dehypoxanthine futalosine <=> 1,4-Dihydroxy-6-naphthoate + Glycerone (R08589, EC 4.1.99.29). Catalysed by 5,8-dihydroxy-2-naphthoate synthase: mqnD (ACLO_2524).

## Further reactions
  4-Hydroxybenzoate + all-trans-Polyprenyl diphosphate => 4-Hydroxy-3-polyprenylbenzoate. all-trans-Polyprenyl diphosphate + 4-Hydroxybenzoate <=> 4-Hydroxy-3-polyprenylbenzoate + Diphosphate (R05000, EC 2.5.1.39). Catalysed by 4-hydroxybenzoate polyprenyltransferase: ubiA (ACLO_0079).
  2-Methoxy-6-all-trans-polyprenyl-1,4-benzoquinol => 5-Methoxy-2-methyl-3-(all-trans-polyprenyl)benzene-1,4-diol. S-Adenosyl-L-methionine + 2-Methoxy-6-all-trans-polyprenyl-1,4-benzoquinol <=> S-Adenosyl-L-homocysteine + 5-Methoxy-2-methyl-3-(all-trans-polyprenyl)benzene-1,4-diol (R09737, EC 2.1.1.201). Catalysed by demethylmenaquinone methyltransferase / 2-methoxy-6-polyprenyl-1,4-benzoquinol methylase: ubiE (ACLO_0547).
  Demethylmenaquinol => Menaquinol. Demethylmenaquinol + S-Adenosyl-L-methionine <=> Menaquinol + S-Adenosyl-L-homocysteine (R09736, EC 2.1.1.163). Catalysed by demethylmenaquinone methyltransferase / 2-methoxy-6-polyprenyl-1,4-benzoquinol methylase: ubiE.
  4-Hydroxy-3-polyprenylbenzoate => 2-Polyprenylphenol. 2-Polyprenylphenol + CO2 <=> 4-Hydroxy-3-polyprenylbenzoate (R04985, EC 4.1.1.98). Catalysed by 4-hydroxy-3-polyprenylbenzoate decarboxylase: menA (ACLO_0444); flavin prenyltransferase: ubiX (ACLO_1073).
  6-Amino-6-deoxyfutalosine => Futalosine. 6-Amino-6-deoxyfutalosine + H2O <=> Futalosine + Ammonia (R10695, EC 3.5.4.40). Catalysed by aminodeoxyfutalosine deaminase: ACLO_0621.
  2-Polyprenyl-6-methoxy-1,4-benzoquinone + S-Adenosyl-L-methionine <=> 2-Polyprenyl-3-methyl-6-methoxy-1,4-benzoquinone + S-Adenosyl-L-homocysteine (R08774). Catalysed by demethylmenaquinone methyltransferase / 2-methoxy-6-polyprenyl-1,4-benzoquinol methylase: ubiE.

This pathway is Ubiquinone and other terpenoid-quinone biosynthesis - Arcobacter cloacae.
KEGG pathway aclo00130
Class: Metabolism > Metabolism of cofactors and vitamins

Ubiquinone (UQ), also called coenzyme Q, and plastoquinone (PQ) are electron carriers in oxidative phosphorylation and photosynthesis, respectively. The quinoid nucleus of ubiquinone is derived from the shikimate pathway; 4-hydroxybenzoate is directly formed from chorismate in bacteria, while it can be formed from either chorismate or tyrosine in yeast. The following biosynthesis of terpenoid moiety involves reactions of prenylation, decarboxylation, and three hydroxylations alternating with three methylations. The order of these reactions are somewhat different between bacteria and yeast. Phylloquinone (vitamin K1), menaquinone (vitamin K2), and tocopherol (vitamin E) are fat-soluble vitamins. Phylloquinone is a compound present in all photosynthetic plants serving as a cofactor for photosystem I-mediated electron transport. Menaquinone is an obligatory component of the electron-transfer pathway in bacteria.

## Modules complete in this genome
  Menaquinone biosynthesis, modified futalosine pathway (M00931)
